pyrimidine deoxyribonucleotide phosphorylation

Organism: Carica papaya
Source: PapayaCyc enzyme list, placed on PMN pathways by enzyme name (computationally predicted pathway/genome database)

Reactions in order:
1. ATP + dCMP => ADP + dCDP (EC 2.7.4.25, 2.7.4.14, 2.7.4.13; RXN-7913)
   enzyme: dCMP kinase, encoded by EVM.TU.SUPERCONTIG_41.58
2. ATP + dCDP => ADP + dCTP (EC 2.7.4.6; DCDPKIN-RXN)
   no enzyme is linked to this step in the database
3. ATP + dTMP => ADP + dTDP (EC 2.7.4.12, 2.7.4.13, 2.7.4.9; DTMPKI-RXN)
   enzyme: dTMP kinase, encoded by EVM.TU.SUPERCONTIG_802.1
4. ATP + dTDP => ADP + dTTP (EC 2.7.4.6; DTDPKIN-RXN)
   no enzyme is linked to this step in the database

Genes (2): EVM.TU.SUPERCONTIG_41.58, EVM.TU.SUPERCONTIG_802.1

Identifier: PWY-7197
Pathway class: Metabolic Clusters; Pyrimidine Nucleotide Salvage
Part of: superpathway of pyrimidine deoxyribonucleoside salvage
Evidence in the reference record: experimental

Summary (from the reference record of this pathway):
General Background Deoxyribonucleotides are synthesised de novo at the diphosphate level through reduction of the 2’-hydroxyl group of the corresponding ribonucleotides (see pyrimidine deoxyribonucleotides de novo biosynthesis I). This reduction is mediated by the key enzyme ribonucleoside-diphosphate reductase. The de novo synthesis of ribonucleotides is very expensive, and organisms have adapted to salvage potential precursors from their environment. Since nucleotides can not be imported into the cell due to the negative charge of the phosphate groups, salvage is limited to free bases and nucleosides. Salvage is very important for many types of organisms and cells. It has been shown that in quiescent or terminally differentiated mammalian cells, resting in the G0 phase, ribonucleotide reductase is not produced due to a block during transcription and the cells rely on salvage for deoxyribonucleotides for DNA repair [PMID 3044582, 1696835]. Similarly, the salvage pathway is the sole provider of deoxyribonucleotides to be used in DNA repair or mitochondrial DNA replication in G1 cells. Studies with the plant Arabidopsis thaliana showed that uracil salvage is necessary for early development [PMID 19563437] and that uridine salvage plays a crucial role in photoassimilate allocation and partioning [PMID 21828290]. The deoxyribonucleosides enter through the cell membrane by facilitated diffusion via a low affinity, high capacity, non-concentrative nucleoside carrier protein with a wide specificity, possessed by almost all animal cells [PMID 3048401]. The next step in the salvage pathway is the phosphorylation of the nucleosides to monophosphates. Once phosphorylation occurs, the nucleotides are trapped intracellularly due to their negative charge. About This Pathway As shown in the pathway pyrimidine deoxyribonucleosides salvage, the deoxyribonucleosides are imported into the cell and phosphorylated by deoxyribonucleoside kinases at the 5' position. The monophosphates are then phosphorylated further to form the triphosphates that are required for DNA synthesis, as described in this pathway. dTMP is phosphorylated to the diphosphate form by a specific dTMP kinase (EC 2.7.4.9), while dCMP is phosphorylated in eukaryotes by the bifunctional UMP/CMP kinase (EC 2.7.4.14) and in prokaryotes by a dedicated (d)CMP kinase (EC 2.7.4.25). Both diphosphates, dUDP and dCDP, are phosphorylated to the triphosphate forms by the broad-substrate range nucleoside-diphosphate kinase (EC 2.7.4.6).
